# Phenylalanine metabolism - Photobacterium sp. CCB-ST2H9
KEGG pathway phot00360
Organism: Photobacterium sp. CCB-ST2H9 (Prokaryotes > Bacteria > other Gammaproteobacteria > Photobacterium)
Genes are placed on KEGG's reference pathway by orthology. The organism may not use every step.
Only part of this genome's gene assignments is listed here.
Class: Metabolism > Amino acid metabolism

## Reactions
- Phenylpyruvate <=> L-Phenylalanine. L-Phenylalanine + 2-Oxoglutarate <=> Phenylpyruvate + L-Glutamate (R00694, EC 2.6.1.9). Catalysed by histidinol-phosphate aminotransferase: hisC (L4174_011000), hisC (L4174_017365).
- L-Phenylalanine => 2-Phenylacetamide. L-Phenylalanine + Oxygen <=> 2-Phenylacetamide + CO2 (R00698, EC 1.11.1.21). Catalysed by catalase-peroxidase: katG (L4174_005995).
- L-Phenylalanine => L-Tyrosine. Tetrahydrobiopterin + L-Phenylalanine + Oxygen <=> Dihydrobiopterin + L-Tyrosine + H2O (R01795, EC 1.14.16.1). Catalysed by phenylalanine-4-hydroxylase: phhA (L4174_020800).
